O-Antigen nucleotide sugar biosynthesis - Candidatus Steffania adelgidicola
KEGG pathway sade00541
Organism: Candidatus Steffania adelgidicola (Prokaryotes > Bacteria > other Gammaproteobacteria > Steffania)
Genes are placed on KEGG's reference pathway by orthology. The organism may not use every step.
Class: Metabolism > Glycan biosynthesis and metabolism

The O-antigen is a repetitive glycan polymer with a repeat unit of two to six sugar residues, and comprises the outermost and immunogenic domain of the lipopolysaccharide (map00540). Most of the sugar residues are derived from nucleotide sugars and the genes for their biosynthesis seem to be well conserved among Gram-negative bacterial species. They include UDP-sugars synthesized from Glc-1P via UDP-Glc or from GlcNAc-1P via UDP-GlcNAc, GDP-sugars synthesized from Fru-6P via GDP-Man, and dTDP-sugars and CDP-sugars synthesized from Glc-1P via dTDP-Glc and CDP-Glc, respectively. CMP-sugars are also synthesized from UDP-GlcNAc. The O-antigen nucleotide sugar biosynthesis genes often form gene clusters with glycosyltransferase genes and other processing genes such as for translocation and polymerization.

dTDP-L-Rha biosynthesis, Glc-1P => dTDP-L-Rha (module M00793, complete in this genome)
1) D-Glucose 1-phosphate => dTDP-glucose. dTTP + D-Glucose 1-phosphate <=> Diphosphate + dTDP-glucose (R02328, EC 2.7.7.24). Catalysed by glucose-1-phosphate thymidylyltransferase: rffH (GFK82_00088).
2) dTDP-glucose => dTDP-4-oxo-6-deoxy-D-glucose. dTDP-glucose <=> dTDP-4-oxo-6-deoxy-D-glucose + H2O (R06513, EC 4.2.1.46). Catalysed by dTDP-glucose 4,6-dehydratase: rffG (GFK82_00087).
3) dTDP-4-oxo-6-deoxy-D-glucose <=> dTDP-4-dehydro-beta-L-rhamnose (R06514, EC 5.1.3.13). Catalysed by dTDP-4-dehydrorhamnose 3,5-epimerase: rmlC (GFK82_00050).
4) dTDP-4-dehydro-beta-L-rhamnose => dTDP-L-rhamnose. dTDP-L-rhamnose + NADP+ <=> dTDP-4-dehydro-beta-L-rhamnose + NADPH + H+ (R02777, EC 1.1.1.133). Catalysed by dTDP-4-dehydrorhamnose reductase: rmlD (GFK82_00535).

Further reactions
UDP-glucose => UDP-glucuronate. UDP-glucose + H2O + 2 NAD+ <=> UDP-glucuronate + 2 NADH + 2 H+ (R00286, EC 1.1.1.22). Catalysed by UDPglucose 6-dehydrogenase: tuaD (GFK82_00236).
D-Glucose 1-phosphate <=> UDP-glucose. UTP + D-Glucose 1-phosphate <=> Diphosphate + UDP-glucose (R00289, EC 2.7.7.9). Catalysed by UTP--glucose-1-phosphate uridylyltransferase: galU (GFK82_00237).
N-Acetyl-alpha-D-glucosamine 1-phosphate => UDP-N-acetyl-alpha-D-glucosamine. UTP + N-Acetyl-alpha-D-glucosamine 1-phosphate <=> Diphosphate + UDP-N-acetyl-alpha-D-glucosamine (R00416, EC 2.7.7.23). Catalysed by bifunctional UDP-N-acetylglucosamine pyrophosphorylase / glucosamine-1-phosphate N-acetyltransferase: glmU (GFK82_00831).

Other genes on the map
wbgU (GFK82_00587): UDP-N-acetylglucosamine 4-epimerase [K08679; EC 5.1.3.6]

Compounds on the reference map, across all species
UDP-glucose; UDP-N-acetyl-alpha-D-glucosamine; UDP-alpha-D-galactose; D-Fructose 6-phosphate; GDP-mannose; D-Glucose 1-phosphate; CMP-N-acetylneuraminate; UDP-glucuronate; UDP-N-acetyl-D-galactosamine; N-Acetylneuraminate; D-Mannose 6-phosphate; GDP-L-fucose; CDP-glucose; UDP-D-galacturonate; D-Mannose 1-phosphate; N-Acetyl-D-mannosamine; dTDP-4-dehydro-beta-L-rhamnose; dTDP-glucose; UDP-N-acetyl-D-mannosamine; CDP-4-dehydro-6-deoxy-D-glucose; GDP-4-dehydro-6-deoxy-D-mannose; CDP-abequose; UDP-L-iduronate; GDP-6-deoxy-D-talose; GDP-6-deoxy-D-mannose; dTDP-6-deoxy-beta-L-talose; dTDP-L-rhamnose; CDP-3,6-dideoxy-D-glucose; CDP-3,6-dideoxy-D-mannose; UDP-alpha-D-galactofuranose; dTDP-4-amino-4,6-dideoxy-D-glucose; CDP-4-dehydro-3,6-dideoxy-D-glucose; dTDP-4-amino-4,6-dideoxy-D-galactose; N-Acetyl-alpha-D-glucosamine 1-phosphate; UDP-N-acetyl-2-amino-2-deoxy-D-glucuronate; UDP-2-acetamido-4-dehydro-2,6-dideoxyglucose; UDP-2-acetamido-4-amino-2,4,6-trideoxy-alpha-D-glucose; dTDP-4-acetamido-4,6-dideoxy-D-glucose; UDP-N-acetyl-D-mannosaminouronate; dTDP-D-fucose; dTDP-4-oxo-6-deoxy-D-glucose; dTDP-3-oxo-6-deoxy-D-glucose; dTDP-3-amino-3,6-dideoxy-D-glucose; UDP-N-acetyl-D-galactosaminuronic acid; CDP-4-dehydro-3,6-dideoxy-D-glucose epimer; CDP-ascarylose; UDP-2,3-diacetamido-2,3-dideoxy-alpha-D-glucuronate; UDP-2,3-diacetamido-2,3-dideoxy-alpha-D-mannuronate; UDP-2-acetamido-2,6-dideoxy-beta-L-arabino-hexos-4-ulose; dTDP-3-amino-3,6-dideoxy-alpha-D-galactopyranose; dTDP-3-dehydro-6-deoxy-alpha-D-galactopyranose; UDP-4-amino-4,6-dideoxy-N-acetyl-beta-L-altrosamine; UDP-2,4-bis(acetamido)-2,4,6-trideoxy-beta-L-altropyranose; 2,4-Bis(acetamido)-2,4,6-trideoxy-beta-L-altropyranose; Pseudaminic acid; CMP-pseudaminic acid; dTDP-3-acetamido-3,6-dideoxy-alpha-D-galactopyranose; UDP-2-acetamido-3-amino-2,3-dideoxy-alpha-D-glucuronate; UDP-2-acetamido-2-deoxy-alpha-D-ribo-hex-3-uluronate; dTDP-4-acetamido-4,6-dideoxy-alpha-D-galactose; GDP-4-dehydro-3,6-dideoxy-alpha-D-mannose; GDP-beta-L-colitose; GDP-4-amino-4,6-dideoxy-alpha-D-mannose; GDP-4-acetamido-4,6-dideoxy-alpha-D-mannose; dTDP-alpha-D-fucofuranose; UDP-2-acetamido-2,6-dideoxy-beta-L-talose; UDP-2-acetamido-2,6-dideoxy-beta-L-lyxo-4-hexulose; UDP-N-acetyl-beta-L-fucosamine; UDP-2-acetamido-2-deoxy-alpha-D-galacturonamide; UDP-2,3-dideoxy-2-acetamido-3-acetamidino-alpha-D-mannuronic acid; UDP-2-acetamido-4-(D-alanylamino)-2,4,6-trideoxy-alpha-D-glucopyranose; UDP-2-acetamido-4-(D-alanylamino)-2,4,6-trideoxy-alpha-D-mannopyranose; 2-Acetamido-4-(D-alanylamino)-2,4,6-trideoxy-D-mannopyranose; 5-N-Acetyl-7-N-(D-alanyl)-legionaminic acid; CMP-5-N-acetyl-7-N-(D-alanyl)-legionaminic acid; UDP-2,4-diacetamido-2,4,6-trideoxy-beta-L-idose; UDP-2,4-diacetamido-2,4,6-trideoxy-beta-L-gulose; 2,4-Diacetamido-2,4,6-trideoxy-beta-L-gulose; 5,7-Diacetamido-3,5,7,9-tetradeoxy-L-glycero-D-galacto-non-2-ulosonic acid; CMP-5,7-diacetamido-3,5,7,9-tetradeoxy-L-glycero-D-galacto-non-2-ulosonic acid; dTDP-3-acetamido-3,6-dideoxy-alpha-D-glucose; UDP-2-acetamido-2,6-dideoxy-beta-L-mannose; UDP-2-acetamido-2,6-dideoxy-beta-L-glucose; UDP-2-acetamido-2,6-dideoxy-alpha-D-galactose; UDP-2-acetamido-2,6-dideoxy-alpha-D-glucose; UDP-2,6-dideoxy-2-acetamidino-beta-L-galactose; UDP-4-amino-4,6-dideoxy-N-acetyl-beta-L-idosamine; GDP-N-formyl-alpha-D-perosamine; UDP-2-acetamido-4-amino-2,4,6-trideoxy-D-galactose; UDP-2-acetamido-2-deoxy-L-altruronic acid

Modules complete in this genome
CMP-KDO biosynthesis, ribulose-5P => CMP-KDO (M00063)
ADP-LDmanHep biosynthesis, sedoheptulose-7P => ADP-LDmanHep (M00064)
Und-P-alpha-L-Ara4N biosynthesis, UDP-Glc => UDP-L-Ara4FN => Und-P-alpha-L-Ara4N (M00761)
dTDP-L-Rha biosynthesis, Glc-1P => dTDP-L-Rha (M00793)

Related pathways
Amino sugar and nucleotide sugar metabolism
